Cysteine biosynthesis in Ignatzschineria rhizosphaerae HR5S32

Genome GCF_022655595.1 (Gammaproteobacteria); 2 of 8 orthologous groups present.

- CysE, Serine acetyltransferase (COG1045; EC 2.3.1.30): MMG00_RS08030 (WP_242147177.1, 270 aa)
  L-serine + acetyl-CoA = O-acetyl-L-serine + CoA
- CysK, Cysteine synthase (COG0031; EC 2.5.1.47): MMG00_RS11060 (WP_242148298.1, 311 aa)
  O-acetyl-L-serine + hydrogen sulfide = L-cysteine + acetate
Not found in this genome: CysN (COG2895), MET3 (COG2046), CysC (COG0529), CysH (COG0175), CysJ (COG0369), CysI (COG0155)
